# Biotin metabolism - Klebsiella pneumoniae subsp. pneumoniae KPNIH30
KEGG pathway kpw00780
Organism: Klebsiella pneumoniae subsp. pneumoniae KPNIH30 (Prokaryotes > Bacteria > Enterobacteria > Klebsiella)
Projected from a reference pathway through KEGG orthologs, so not all of it need apply to this organism.
Class: Metabolism > Metabolism of cofactors and vitamins

Biotin (vitamin H or vitamin B7) is the essential cofactor of biotin-dependent carboxylases, such as pyruvate carboxylase and acetyl-CoA carboxylase. Mammals cannot synthesize biotin, while in bacteria, fungi, and plants it is synthesized from pimelate thioester through different pathways. In E. coli and many organisms, pimelate thioester is derived from malonyl-ACP. The pathway starts with the methylation to malonyl-ACP methyl ester, followed by the fatty acid chain elongation cycle to form pimeloyl-ACP methyl ester, which is then demethylated to form pimeloyl-ACP. Pimeloyl-ACP is converted to biotin through the final four steps in the biotin bicyclic ring assembly, which are conserved among biotin-producing organisms. In B. subtilis, biotin is derived from pimeloyl-ACP formed by oxidative cleavage of long-chain acyl-ACPs. Some bacteria synthesize biotin from pimeloyl-CoA derived from pimelate. Biotin is covalently attached to biotin-dependent carboxylase by biotin protein ligase, also known as holocarboxylase synthase in mammals, to form an active holocarboxylase. After degradation of the biotinylated carboxylase into biocytin, it is further degraded by biotinidase to release free biotin, which is recycled in holocarboxylase synthesis. Biotin is catabolized by beta-oxidation of the valeric acid side chain or oxidation of sulfur in the heterocyclic ring.

## Pimeloyl-ACP biosynthesis, BioC-BioH pathway, malonyl-ACP => pimeloyl-ACP (module M00572, complete in this genome)
1) Malonyl-[acyl-carrier protein] => Malonyl-[acp] methyl ester. S-Adenosyl-L-methionine + Malonyl-[acyl-carrier protein] <=> S-Adenosyl-L-homocysteine + Malonyl-[acp] methyl ester (R09543, EC 2.1.1.197). Catalysed by malonyl-CoA O-methyltransferase: KPNIH30_08395.
2) Malonyl-[acp] methyl ester => 3-Ketoglutaryl-[acp] methyl ester. Malonyl-[acp] methyl ester + Malonyl-[acyl-carrier protein] <=> 3-Ketoglutaryl-[acp] methyl ester + CO2 + Acyl-carrier protein (R10115, EC 2.3.1.179, 2.3.1.41). Catalysed by 3-oxoacyl-[acyl-carrier-protein] synthase I: KPNIH30_19100; 3-oxoacyl-[acyl-carrier-protein] synthase II: KPNIH30_10365, KPNIH30_14030.
3) 3-Ketoglutaryl-[acp] methyl ester => 3-Hydroxyglutaryl-[acp] methyl ester. 3-Ketoglutaryl-[acp] methyl ester + NADPH + H+ <=> 3-Hydroxyglutaryl-[acp] methyl ester + NADP+ (R10116, EC 1.1.1.100). Catalysed by 3-oxoacyl-[acyl-carrier protein] reductase: KPNIH30_05225, KPNIH30_07475, fabG (KPNIH30_10355), KPNIH30_13585.
4) 3-Hydroxyglutaryl-[acp] methyl ester => Enoylglutaryl-[acp] methyl ester. 3-Hydroxyglutaryl-[acp] methyl ester <=> Enoylglutaryl-[acp] methyl ester + H2O (R10117, EC 4.2.1.59). Catalysed by 3-hydroxyacyl-[acyl-carrier-protein] dehydratase: KPNIH30_04865.
5) Enoylglutaryl-[acp] methyl ester => Glutaryl-[acp] methyl ester. Enoylglutaryl-[acp] methyl ester + NADPH + H+ <=> Glutaryl-[acp] methyl ester + NADP+ (R10118, EC 1.3.1.10). Catalysed by enoyl-[acyl-carrier protein] reductase I: KPNIH30_11430.
6) Glutaryl-[acp] methyl ester => 3-Ketopimeloyl-[acp] methyl ester. Glutaryl-[acp] methyl ester + Malonyl-[acyl-carrier protein] <=> 3-Ketopimeloyl-[acp] methyl ester + CO2 + Acyl-carrier protein (R10119, EC 2.3.1.179, 2.3.1.41). Catalysed by 3-oxoacyl-[acyl-carrier-protein] synthase I: KPNIH30_19100; 3-oxoacyl-[acyl-carrier-protein] synthase II: KPNIH30_10365, KPNIH30_14030.
7) 3-Ketopimeloyl-[acp] methyl ester => 3-Hydroxypimeloyl-[acp] methyl ester. 3-Ketopimeloyl-[acp] methyl ester + NADPH + H+ <=> 3-Hydroxypimeloyl-[acp] methyl ester + NADP+ (R10120, EC 1.1.1.100). Catalysed by 3-oxoacyl-[acyl-carrier protein] reductase: KPNIH30_05225, KPNIH30_07475, fabG, KPNIH30_13585.
8) 3-Hydroxypimeloyl-[acp] methyl ester => Enoylpimeloyl-[acp] methyl ester. 3-Hydroxypimeloyl-[acp] methyl ester <=> Enoylpimeloyl-[acp] methyl ester + H2O (R10121, EC 4.2.1.59). Catalysed by 3-hydroxyacyl-[acyl-carrier-protein] dehydratase: KPNIH30_04865.
9) Enoylpimeloyl-[acp] methyl ester => Pimeloyl-[acyl-carrier protein] methyl ester. Enoylpimeloyl-[acp] methyl ester + NADPH + H+ <=> Pimeloyl-[acyl-carrier protein] methyl ester + NADP+ (R10122, EC 1.3.1.10). Catalysed by enoyl-[acyl-carrier protein] reductase I: KPNIH30_11430.
10) Pimeloyl-[acyl-carrier protein] methyl ester => Pimeloyl-[acyl-carrier protein]. Pimeloyl-[acyl-carrier protein] methyl ester + H2O <=> Pimeloyl-[acyl-carrier protein] + Methanol (R09725, EC 3.1.1.85). Catalysed by pimeloyl-[acyl-carrier protein] methyl ester esterase: KPNIH30_24880.

## Biotin biosynthesis, pimeloyl-ACP/CoA => biotin (module M00123, complete in this genome)
1) Pimeloyl-[acyl-carrier protein] => 8-Amino-7-oxononanoate. Pimeloyl-[acyl-carrier protein] + L-Alanine <=> 8-Amino-7-oxononanoate + Acyl-carrier protein + CO2 (R10124, EC 2.3.1.47). Catalysed by 8-amino-7-oxononanoate synthase: KPNIH30_08390.
2) New starting compound: Pimeloyl-CoA => 8-Amino-7-oxononanoate. Pimeloyl-CoA + L-Alanine <=> 8-Amino-7-oxononanoate + CoA + CO2 (R03210, EC 2.3.1.47). Catalysed by 8-amino-7-oxononanoate synthase: KPNIH30_08390.
3) 8-Amino-7-oxononanoate => 7,8-Diaminononanoate. S-Adenosyl-L-methionine + 8-Amino-7-oxononanoate <=> S-Adenosyl-4-methylthio-2-oxobutanoate + 7,8-Diaminononanoate (R03231, EC 2.6.1.62). Catalysed by adenosylmethionine---8-amino-7-oxononanoate aminotransferase: KPNIH30_08380.
4) 7,8-Diaminononanoate => Dethiobiotin. ATP + 7,8-Diaminononanoate + CO2 <=> ADP + Orthophosphate + Dethiobiotin (R03182, EC 6.3.3.3). Catalysed by dethiobiotin synthetase: bioD (KPNIH30_08400), KPNIH30_12880.
5) Dethiobiotin => Biotin. Dethiobiotin + Sulfur donor + 2 S-Adenosyl-L-methionine + 2 e- + 2 H+ <=> Biotin + 2 L-Methionine + 2 5'-Deoxyadenosine (R01078, EC 2.8.1.6). Catalysed by biotin synthase: KPNIH30_08385.

## Further reactions
* 8-Amino-7-(carboxyamino)nonanoate => Dethiobiotin. 8-Amino-7-(carboxyamino)nonanoate + ATP <=> Dethiobiotin + ADP + Orthophosphate (R12934, EC 6.3.3.3). Catalysed by dethiobiotin synthetase: bioD, KPNIH30_12880.
* Biotin => Biotinyl-5'-AMP. ATP + Biotin <=> Diphosphate + Biotinyl-5'-AMP (R01074, EC 6.3.4.15). Catalysed by BirA family transcriptional regulator, biotin operon repressor / biotin---[acetyl-CoA-carboxylase] ligase: KPNIH30_01065.
* Biotinyl-5'-AMP => Holo-[carboxylase]. Biotinyl-5'-AMP + Apo-[carboxylase] <=> AMP + Holo-[carboxylase] (R05145, EC 6.3.4.15). Catalysed by BirA family transcriptional regulator, biotin operon repressor / biotin---[acetyl-CoA-carboxylase] ligase: KPNIH30_01065.
* Biotin sulfoxide => Biotin. Biotin sulfoxide + NADPH + H+ <=> Biotin + NADP+ + H2O (R10127, EC 1.-.-.-). Catalysed by biotin/methionine sulfoxide reductase: KPNIH30_07590, KPNIH30_25555.

## Compounds on the reference map, across all species
L-Lysine; Urea; Biotin; 7,8-Diaminononanoate; Pimeloyl-CoA; 8-Amino-7-oxononanoate; Malonyl-[acyl-carrier protein]; Biotinyl-CoA; Dethiobiotin; Pimelate; Biocytin; Biotinyl-5'-AMP; Holo-[carboxylase]; Malonyl-[acp] methyl ester; Pimeloyl-[acyl-carrier protein]; Pimeloyl-[acyl-carrier protein] methyl ester; 3-Ketoglutaryl-[acp] methyl ester; 3-Hydroxyglutaryl-[acp] methyl ester; Enoylglutaryl-[acp] methyl ester; Glutaryl-[acp] methyl ester; 3-Ketopimeloyl-[acp] methyl ester; 3-Hydroxypimeloyl-[acp] methyl ester; Enoylpimeloyl-[acp] methyl ester; Bisnorbiotin; Tetranorbiotin; Biotin sulfoxide; Biotin sulfone; Long-chain acyl-[acyl-carrier protein]; 8-Amino-7-(carboxyamino)nonanoate

## Modules complete in this genome
* Biotin biosynthesis, pimeloyl-ACP/CoA => biotin (M00123)
* Pimeloyl-ACP biosynthesis, BioC-BioH pathway, malonyl-ACP => pimeloyl-ACP (M00572)

## Related pathways
* Fatty acid biosynthesis; Lysine degradation
